Biotin metabolism - Alkalihalobacillus sp. LMS39
KEGG pathway alkl00780
Organism: Alkalihalobacillus sp. LMS39 (Prokaryotes > Bacteria > Bacilli > Alkalihalobacillus)
Derived from the reference map by orthology, which does not show that the pathway is active here.
Class: Metabolism > Metabolism of cofactors and vitamins

[Biotin biosynthesis, pimeloyl-ACP/CoA => biotin (module M00123, complete in this genome)]
Step 1: Pimeloyl-[acyl-carrier protein] => 8-Amino-7-oxononanoate. Pimeloyl-[acyl-carrier protein] + L-Alanine <=> 8-Amino-7-oxononanoate + Acyl-carrier protein + CO2 (R10124, EC 2.3.1.47). Catalysed by 8-amino-7-oxononanoate synthase: bioF (MM271_06865).
Step 2: New starting compound: Pimeloyl-CoA => 8-Amino-7-oxononanoate. Pimeloyl-CoA + L-Alanine <=> 8-Amino-7-oxononanoate + CoA + CO2 (R03210, EC 2.3.1.47). Catalysed by 8-amino-7-oxononanoate synthase: bioF.
Step 3: 8-Amino-7-oxononanoate => 7,8-Diaminononanoate. Reaction R03231. No gene is listed for this step.
Alternative to step 3: 8-Amino-7-oxononanoate => 7,8-Diaminononanoate. L-Lysine + 8-Amino-7-oxononanoate <=> L-2-Aminoadipate 6-semialdehyde + 7,8-Diaminononanoate (R10699, EC 2.6.1.105). Catalysed by lysine---8-amino-7-oxononanoate aminotransferase: bioA (MM271_06860).
Step 4: 7,8-Diaminononanoate => Dethiobiotin. ATP + 7,8-Diaminononanoate + CO2 <=> ADP + Orthophosphate + Dethiobiotin (R03182, EC 6.3.3.3). Catalysed by dethiobiotin synthetase: bioD (MM271_06870).
Step 5: Dethiobiotin => Biotin. Dethiobiotin + Sulfur donor + 2 S-Adenosyl-L-methionine + 2 e- + 2 H+ <=> Biotin + 2 L-Methionine + 2 5'-Deoxyadenosine (R01078, EC 2.8.1.6). Catalysed by biotin synthase: bioB (MM271_06875).

[Pimeloyl-ACP biosynthesis, BioC-BioH pathway, malonyl-ACP => pimeloyl-ACP (module M00572, partly present)]
Step 1: Malonyl-[acyl-carrier protein] => Malonyl-[acp] methyl ester. Reaction R09543. No gene is listed for this step.
Step 2: Malonyl-[acp] methyl ester => 3-Ketoglutaryl-[acp] methyl ester. Malonyl-[acp] methyl ester + Malonyl-[acyl-carrier protein] <=> 3-Ketoglutaryl-[acp] methyl ester + CO2 + Acyl-carrier protein (R10115, EC 2.3.1.179). Catalysed by 3-oxoacyl-[acyl-carrier-protein] synthase II: fabF (MM271_18515).
Step 3: 3-Ketoglutaryl-[acp] methyl ester => 3-Hydroxyglutaryl-[acp] methyl ester. 3-Ketoglutaryl-[acp] methyl ester + NADPH + H+ <=> 3-Hydroxyglutaryl-[acp] methyl ester + NADP+ (R10116, EC 1.1.1.100). Catalysed by 3-oxoacyl-[acyl-carrier protein] reductase: fabG (MM271_03500), MM271_05500, MM271_16325, fabG (MM271_16830).
Step 4: 3-Hydroxyglutaryl-[acp] methyl ester => Enoylglutaryl-[acp] methyl ester. 3-Hydroxyglutaryl-[acp] methyl ester <=> Enoylglutaryl-[acp] methyl ester + H2O (R10117, EC 4.2.1.59). Catalysed by 3-hydroxyacyl-[acyl-carrier-protein] dehydratase: fabZ (MM271_22400).
Step 5: Enoylglutaryl-[acp] methyl ester => Glutaryl-[acp] methyl ester. Enoylglutaryl-[acp] methyl ester + NADPH + H+ <=> Glutaryl-[acp] methyl ester + NADP+ (R10118, EC 1.3.1.10). Catalysed by enoyl-[acyl-carrier protein] reductase I: fabI (MM271_18255).
Step 6: Glutaryl-[acp] methyl ester => 3-Ketopimeloyl-[acp] methyl ester. Glutaryl-[acp] methyl ester + Malonyl-[acyl-carrier protein] <=> 3-Ketopimeloyl-[acp] methyl ester + CO2 + Acyl-carrier protein (R10119, EC 2.3.1.179). Catalysed by 3-oxoacyl-[acyl-carrier-protein] synthase II: fabF.
Step 7: 3-Ketopimeloyl-[acp] methyl ester => 3-Hydroxypimeloyl-[acp] methyl ester. 3-Ketopimeloyl-[acp] methyl ester + NADPH + H+ <=> 3-Hydroxypimeloyl-[acp] methyl ester + NADP+ (R10120, EC 1.1.1.100). Catalysed by 3-oxoacyl-[acyl-carrier protein] reductase: fabG, MM271_05500, MM271_16325.
Step 8: 3-Hydroxypimeloyl-[acp] methyl ester => Enoylpimeloyl-[acp] methyl ester. 3-Hydroxypimeloyl-[acp] methyl ester <=> Enoylpimeloyl-[acp] methyl ester + H2O (R10121, EC 4.2.1.59). Catalysed by 3-hydroxyacyl-[acyl-carrier-protein] dehydratase: fabZ.
Step 9: Enoylpimeloyl-[acp] methyl ester => Pimeloyl-[acyl-carrier protein] methyl ester. Enoylpimeloyl-[acp] methyl ester + NADPH + H+ <=> Pimeloyl-[acyl-carrier protein] methyl ester + NADP+ (R10122, EC 1.3.1.10). Catalysed by enoyl-[acyl-carrier protein] reductase I: fabI.
Step 10: Pimeloyl-[acyl-carrier protein] methyl ester => Pimeloyl-[acyl-carrier protein]. Reaction R09725. No gene is listed for this step.

[Further reactions]
Pimelate => Pimeloyl-CoA. ATP + Pimelate + CoA <=> AMP + Diphosphate + Pimeloyl-CoA (R03209, EC 6.2.1.14). Catalysed by 6-carboxyhexanoate--CoA ligase: MM271_06855.
Long-chain acyl-[acyl-carrier protein] => Pimeloyl-[acyl-carrier protein]. Long-chain acyl-[acyl-carrier protein] + 2 Reduced flavodoxin + 3 Oxygen <=> Pimeloyl-[acyl-carrier protein] + n-Alkanal + 2 Oxidized flavodoxin + 3 H2O (R10123, EC 1.14.14.46). Catalysed by pimeloyl-[acyl-carrier protein] synthase: MM271_06880.
8-Amino-7-(carboxyamino)nonanoate => Dethiobiotin. 8-Amino-7-(carboxyamino)nonanoate + ATP <=> Dethiobiotin + ADP + Orthophosphate (R12934, EC 6.3.3.3). Catalysed by dethiobiotin synthetase: bioD.
Biotin => Biotinyl-5'-AMP. ATP + Biotin <=> Diphosphate + Biotinyl-5'-AMP (R01074, EC 6.3.4.15). Catalysed by BirA family transcriptional regulator, biotin operon repressor / biotin---[acetyl-CoA-carboxylase] ligase: MM271_13740.
Biotinyl-5'-AMP => Holo-[carboxylase]. Biotinyl-5'-AMP + Apo-[carboxylase] <=> AMP + Holo-[carboxylase] (R05145, EC 6.3.4.15). Catalysed by BirA family transcriptional regulator, biotin operon repressor / biotin---[acetyl-CoA-carboxylase] ligase: MM271_13740.

[Modules complete in this genome]
Biotin biosynthesis, pimeloyl-ACP/CoA => biotin (M00123)
Biotin biosynthesis, BioI pathway, long-chain-acyl-ACP => pimeloyl-ACP => biotin (M00573)
Biotin biosynthesis, BioW pathway, pimelate => pimeloyl-CoA => biotin (M00577)
